Organism: Methylobacterium gnaphalii. Proteins placed by automatic annotation (unreviewed entries).

Member: anhydro-N-acetylmuramic acid kinase (EC 2.7.1.170). Genes: anmK (MGN01_12700, A0A512JHJ4)
  1,6-anhydro-N-acetyl-beta-muramate + ATP + H2O = N-acetyl-D-muramate 6-phosphate + ADP + H(+) [RHEA:24952]

Pathway: 1,6-anhydro-N-acetylmuramate degradation (amino-sugar metabolism) in Methylobacterium gnaphalii.
